MapMan bin: RNA biosynthesis > RNA polymerase II-dependent transcription > transcription co-activation > SAGA complex > HAT histone acetyltransferase module > component ADA3
Species: Triticum dicoccoides
Database: MapMan bin assignment (PLAZA 5.0)
Identifier: 15.3.4.3.1.3
Parent bin: RNA biosynthesis > RNA polymerase II-dependent transcription > transcription co-activation > SAGA complex > HAT histone acetyltransferase module

Genes assigned to this bin (5):
TRIDC3BG084410, LOC119316317, TRIDC1AG033750, LOC119340121, TRIDC3AG073240
